Organism: Pirellula staleyi DSM 6068. Proteins placed by automatic annotation (unreviewed entries).

Sub-pathway: UMP from uracil
Step 1 of 1: uracil phosphoribosyltransferase (EC 2.4.2.9). Genes: Psta_0010 (D2QZE9)
  UMP + diphosphate = 5-phospho-alpha-D-ribose 1-diphosphate + uracil [RHEA:13017]

Pathway: UMP biosynthesis via salvage pathway (pyrimidine metabolism) in Pirellula staleyi DSM 6068.
